Pathway: Glutathione metabolism - Aristaeella lactis
KEGG pathway alac00480
Organism: Aristaeella lactis (Prokaryotes > Bacteria > Clostridia > Aristaeella)
Projected from a reference pathway through KEGG orthologs, so not all of it need apply to this organism.
Only part of this genome's gene assignments is listed here.
Class: Metabolism > Metabolism of other amino acids

Reactions:
  Putrescine => Spermidine. S-Adenosylmethioninamine + Putrescine <=> 5'-Methylthioadenosine + Spermidine (R01920, EC 2.5.1.16). Catalysed by spermidine synthase: speE (JYE50_13160).
  Cadaverine => Aminopropylcadaverine. S-Adenosylmethioninamine + Cadaverine <=> 5'-Methylthioadenosine + Aminopropylcadaverine (R08359, EC 2.5.1.16). Catalysed by spermidine synthase: speE.
